Glycolysis in Mycolicibacterium sphagni

Class: Carbohydrate degradation. Proteins placed by automatic annotation (unreviewed entries).

Sub-pathway: D-glyceraldehyde 3-phosphate and glycerone phosphate from D-glucose
Step 2 of 4: glucose-6-phosphate isomerase (EC 5.3.1.9). Genes: pgi (CG716_13350, A0A255DIV0)
  alpha-D-glucose 6-phosphate = beta-D-fructose 6-phosphate [RHEA:11816]
Step 3 of 4: 6-phosphofructokinase (EC 2.7.1.11); tagatose-6-phosphate kinase (EC 2.7.1.144). Genes: pfkA (CG716_03120, A0A255DUA7)
  beta-D-fructose 6-phosphate + ATP = beta-D-fructose 1,6-bisphosphate + ADP + H(+) [RHEA:16109]
  D-tagatofuranose 6-phosphate + ATP = D-tagatofuranose 1,6-bisphosphate + ADP + H(+) [RHEA:12420]
Step 4 of 4: fructose-bisphosphate aldolase (EC 4.1.2.13). Genes: fbaA (CG716_14610, A0A255DGQ2)
  beta-D-fructose 1,6-bisphosphate = D-glyceraldehyde 3-phosphate + dihydroxyacetone phosphate [RHEA:14729]

Sub-pathway: D-glyceraldehyde 3-phosphate from glycerone phosphate
Step 1 of 1: triose-phosphate isomerase (EC 5.3.1.1). Genes: tpiA (CG716_08030, A0A255DNW4)
  D-glyceraldehyde 3-phosphate = dihydroxyacetone phosphate [RHEA:18585]

Sub-pathway: pyruvate from D-glyceraldehyde 3-phosphate
Step 2 of 5: phosphoglycerate kinase (EC 2.7.2.3). Genes: pgk (CG716_08035, A0A255DQ24)
  (2R)-3-phosphoglycerate + ATP = (2R)-3-phospho-glyceroyl phosphate + ADP [RHEA:14801]
Step 3 of 5: phosphoglycerate mutase (2,3-diphosphoglycerate-dependent) (EC 5.4.2.11); phosphoglycerate mutase (2,3-diphosphoglycerate-independent) (EC 5.4.2.12). Genes: gpmA (CG716_18005, A0A255DE67)
  (2R)-2-phosphoglycerate = (2R)-3-phosphoglycerate [RHEA:15901]
Step 4 of 5: phosphopyruvate hydratase (EC 4.2.1.11). Genes: eno (CG716_12765, A0A255DJE9)
  (2R)-2-phosphoglycerate = phosphoenolpyruvate + H2O [RHEA:10164]
Step 5 of 5: pyruvate kinase (EC 2.7.1.40). Genes: pyk (CG716_07370, A0A255DY38)
  pyruvate + ATP = phosphoenolpyruvate + ADP + H(+) [RHEA:18157]

Not placed at a step:
Other members. Genes: CG716_23185 (A0A255D9A4), CG716_10195 (A0A255DK57)
